Organism: Lactuca sativa
Source: MapMan bin assignment (PLAZA 5.0)

Genes assigned to this bin (2):
- Lsat_1_v5_gn_6_49801
- Lsat_1_v5_gn_4_122901

MapMan bin: Coenzyme metabolism > lipoic acid biosynthesis > lipoyltransferase
Identifier: 7.15.2
Parent bin: Coenzyme metabolism > lipoic acid biosynthesis
